RNA biosynthesis > organelle machinery > transcriptional regulation
Arabidopsis thaliana, MapMan bin assignment (PLAZA 5.0)

Identifier: 15.6.2
Parent bin: RNA biosynthesis > organelle machinery
Child terms with annotated genes: RNA biosynthesis > organelle machinery > transcriptional regulation > basal transcription factor (Sigma) (6); RNA biosynthesis > organelle machinery > transcriptional regulation > transcription factor (mTERF) (35)

RNA biosynthesis > organelle machinery > transcriptional regulation > basal transcription factor (Sigma) (6):
- SIG2 (RNApolymerase sigma subunit 2)
- SIG4 (sigma factor 4)
- SIGA (sigma factor A)
- SIGC (RNApolymerase sigma-subunit C)
- SIGE (sigma factor E)
- SIGF (RNApolymerase sigma-subunit F)

RNA biosynthesis > organelle machinery > transcriptional regulation > transcription factor (mTERF) (35):
EMB3114 EMB2219 BSM AT5G55580 MDA1 AT1G79220 AT1G61960 AT1G61970 AT1G78930 AT4G19650 AT1G61990 AT1G62110 AT1G62010 AT4G09620 AT3G18870 SHOT1 AT1G56380 AT1G62085 EMB93 AT1G74120 AT3G46950 AT5G23930 AT1G62120 AT1G21150 AT5G06811
AT5G45113 AT1G62150 AT5G06810 PTAC15 AT5G64950 AT2G34620 pde191 AT5G07900 AT1G61980 AT2G44020
